Monobactam biosynthesis - Neofusicoccum parvum
KEGG pathway npa00261
Organism: Neofusicoccum parvum (Eukaryotes > Fungi > Ascomycetes > Dothideomycetes)
Genes are placed on KEGG's reference pathway by orthology. The organism may not use every step.
Class: Metabolism > Biosynthesis of other secondary metabolites

Monobactams are beta-lactam antibiotics containing a monocyclic beta-lactam nucleus, which is structurally different from penicillin and cephalosporin core structures with another fused ring. This diagram shows biosynthesis of nocardicin A, a naturally occurring monobactam, via the pentapeptide formed by condensation of L-4-hydroxyphenylglycine (L-pHPG), L-arginine and L-serine. Other naturally occurring monobactams are also shown but the biosynthetic pathway is not yet fully characterized. Sulfazecin and other 3-aminomonobactamic acid derivatives are derived from serine or threonine, and tabtoxinine-beta-lactam is a phytotoxin. Aztreonam, a synthetic monobactam originally isolated as SQ 26,180 from Chromobacterium violaceum, is the first clinically used monobactam.

Reactions:
* L-Aspartate => 4-Phospho-L-aspartate. ATP + L-Aspartate <=> ADP + 4-Phospho-L-aspartate (R00480, EC 2.7.2.4). Catalysed by aspartate kinase: UCRNP2_8041.
* Sulfate => Adenylyl sulfate. ATP + Sulfate <=> Diphosphate + Adenylyl sulfate (R00529, EC 2.7.7.4). Catalysed by sulfate adenylyltransferase: UCRNP2_9314.
* Pyruvate + L-Aspartate 4-semialdehyde => (2S,4S)-4-Hydroxy-2,3,4,5-tetrahydrodipicolinate. L-Aspartate 4-semialdehyde + Pyruvate <=> (2S,4S)-4-Hydroxy-2,3,4,5-tetrahydrodipicolinate + H2O (R10147, EC 4.3.3.7). Catalysed by 4-hydroxy-tetrahydrodipicolinate synthase: UCRNP2_8126.

Other genes on the map:
* UCRNP2_9474: putative aspartate-semialdehyde dehydrogenase protein [K00133; EC 1.2.1.11]
